FMN biosynthesis in Garicola koreensis

Class: Cofactor biosynthesis. Proteins placed by automatic annotation (unreviewed entries).

Sub-pathway: FMN from riboflavin (ATP route)
Step 1 of 1: riboflavin kinase (EC 2.7.1.26); FAD synthase (EC 2.7.7.2). Genes: FHX47_001150 (A0A7W5U1J0)
  riboflavin + ATP = FMN + ADP + H(+) [RHEA:14357]
  FMN + ATP + H(+) = FAD + diphosphate [RHEA:17237]
